1-deoxy-D-xylulose 5-phosphate biosynthesis in Desulfosarcina widdelii

Class: Metabolic intermediate biosynthesis. Proteins placed by automatic annotation (unreviewed entries).

Sub-pathway: 1-deoxy-D-xylulose 5-phosphate from D-glyceraldehyde 3-phosphate and pyruvate
Step 1 of 1: 1-deoxy-D-xylulose-5-phosphate synthase (EC 2.2.1.7). Genes: dxs1 (DSCW_09800, A0A5K7Z072)
  D-glyceraldehyde 3-phosphate + pyruvate + H(+) = 1-deoxy-D-xylulose 5-phosphate + CO2 [RHEA:12605]
